A pathway in Equus caballus.

Interactions (the order is not curated; it follows the arrows of the diagram):
1. IL20RB:IL20RA complex binds JAK2
2. IL20RB:IL20RA complex binds JAK1
3. IL20RB:IL20RA complex binds TYK2
4. IFNAR1:IFNAR2 complex binds JAK1
5. IFNAR1:IFNAR2 complex binds TYK2
6. CSF2RB:IL3RA complex binds JAK2
7. IL2RA:IL2RB:IL2RG complex binds JAK1
8. IL2RA:IL2RB:IL2RG complex binds JAK3
9. IL7R:IL2RG complex binds JAK1
10. IL7R:IL2RG complex binds JAK3
11. EGFR binds JAK1
12. EGFR binds JAK2
13. EGFR binds SRC
14. IFNGR1:IFNGR2 complex binds JAK2
15. IFNGR1:IFNGR2 complex binds JAK1
16. IFNGR1:IFNGR2 complex binds TYK2
17. IL22RA1:IL10RB complex binds JAK2
18. IL22RA1:IL10RB complex binds JAK1
19. IL22RA1:IL10RB complex binds TYK2
20. 2xGHR complex binds TYK2
21. 2xGHR complex binds JAK2
22. 2xPDGFRA complex binds JAK1
23. 2xPDGFRA complex binds JAK2
24. 2xPDGFRA complex binds SRC
25. IL6ST binds TYK2
26. IL6ST binds JAK1
27. IL6ST binds JAK2
28. IL15RA:IL2RB:IL2RG complex binds JAK1
29. IL15RA:IL2RB:IL2RG complex binds JAK3
30. 2xIL10RA:2xIL10RB complex binds JAK2
31. 2xIL10RA:2xIL10RB complex binds JAK1
32. 2xIL10RA:2xIL10RB complex binds TYK2
33. IL22RA1:IL20RB complex binds JAK2
34. IL22RA1:IL20RB complex binds JAK1
35. IL22RA1:IL20RB complex binds TYK2
36. IL9R:IL2RG complex binds JAK1
37. IL9R:IL2RG complex binds JAK3
38. 2xMPL complex binds TYK2
39. 2xMPL complex binds JAK2
40. PDGFRA:PDGFRB complex binds JAK1
41. PDGFRA:PDGFRB complex binds JAK2
42. PDGFRA:PDGFRB complex binds SRC
43. CSF2RA:CSF2RB complex binds JAK2
44. (AGTR1, F2RL3, F2RL2, AGTR2, F2R) binds JAK2
45. IFNLR1:IL10RB complex binds JAK2
46. IFNLR1:IL10RB complex binds JAK1
47. IFNLR1:IL10RB complex binds TYK2
48. 2xCSF3R complex binds TYK2
49. 2xCSF3R complex binds JAK2
50. IL21R:IL2RG complex binds JAK1
51. IL21R:IL2RG complex binds JAK3
52. 2xPDGFRB complex binds JAK1
53. 2xPDGFRB complex binds JAK2
54. 2xPDGFRB complex binds SRC
55. STAT3 modifies STAT3 {P} (stimulated by TYK2, JAK1, JAK2, JAK3, SRC)
56. STAT3 {P} -> 2xSTAT3 {P} complex (bound by STAT3 {P})
57. 2xSTAT3 {P} complex modifies 2xSTAT3 {P} complex (stimulated by (MAPK1, MAPK14, MAPK15, MAPK12, MAPK9, MAPK8, MAPK7, MAPK6, MAPK3, MAPK11, MAPK10, MAPK13, MAPK4), MLST8:MTOR:AKT1S1:RPTOR:DEPTOR complex, MAPKAP1:MLST8:RICTOR:MTOR complex, PRKCB)
58. 2xSTAT3 {P} complex -> 2xSTAT3 {P} complex (dashed line; Translocation)
59. 2xSTAT3 {P} complex modifies 2xSTAT3 {P} complex (stimulated by TRIM28 [nucleus])
60. 2xSTAT3 {P} complex modifies STAT3 {P, M}:STAT3 {M, P} complex (stimulated by SETD7 [nucleus])
61. 2xSTAT3 {P} complex modifies 2xSTAT3 {P, A} complex (stimulated by CREBBP [nucleus])
62. 2xSTAT3 {P} complex modifies 2xSTAT3 {P, M} complex (stimulated by SETD7 [nucleus])
63. 2xSTAT3 {P} complex modifies 2xSTAT3 {A, P} complex (stimulated by CREBBP [nucleus])
64. placeholder miR-19a -| SOCS3
65. SOCS3 -| TYK2
66. SOCS3 -| JAK1
67. SOCS3 -| JAK2
68. placeholder miR-135a-5p miR-17-5p miR-29b miR-124 miR-519a -| PTPRD
69. placeholder miR-135a-5p miR-17-5p miR-29b miR-124 miR-519a -| STAT3
70. STAT3 -| STMN1
71. placeholder miR-7a -> SOCS3
72. placeholder miR-7a -| STAT3
73. STAT3 modifies STAT3 {P} (stimulated by MLST8:MTOR:AKT1S1:RPTOR:DEPTOR complex, (MAPK1, MAPK14, MAPK15, MAPK12, MAPK9, MAPK8, MAPK7, MAPK6, MAPK3, MAPK11, MAPK10, MAPK13, MAPK4), PRKCB, MAPKAP1:MLST8:RICTOR:MTOR complex)
74. STAT3 {P} -> mitochondria (dashed line; Translocation)
75. STAT3 {P} modifies STAT3 (stimulated by (DUSP2, PTPRC, PTPRT, PTPRD))
76. PIAS3 [nucleus] -| 2xSTAT3 {P} complex
77. PIAS3 [nucleus] -| 2xSTAT3 {P, M} complex
78. PIAS3 [nucleus] -| STAT3 {P, M}:STAT3 {M, P} complex
79. PIAS3 [nucleus] -| 2xSTAT3 {A, P} complex
80. PIAS3 [nucleus] -| 2xSTAT3 {P, A} complex

Also drawn, without a connecting line: IL5RA:CSF2RB complex

Genes and proteins (78): DUSP2, GHR, IFNAR1, IL2RA, IL7R, PTPRC, MAPK1, CSF2RB, SOCS3, IFNGR1, MAPKAP1, MAPK14, CREBBP, SRC, MAPK15, PDGFRB, MAPK12, OSMR, SETD7, IL10RA, MAPK9, IL2RB, TRIM28, IL20RB, IL2RG, JAK2, CSF2RA, PDGFRA, CSF3R, AGTR1, IL12RB2, MAPK8, IL15RA, IL10RB, EGFR, MLST8, F2RL3, F2RL2, STAT3, MAPK7, IL22RA1, IFNLR1, MTOR, MAPK6, IL3RA, LIFR, CTF1, AGTR2, IL20RA, IL6R, AKT1S1, MPL, RICTOR, PTPRT, IL6ST, STMN1, IL27RA, PRKCB, IL21R, RPTOR, MAPK3, IFNGR2, PTPRD, F2R, MAPK11, MAPK10, DEPTOR, PIAS3, MAPK13, IL9R, IFNAR2, GALT, CNTFR, IL5RA, MAPK4, JAK1, TYK2, JAK3

This is the pathway: Regulatory circuits of STAT3 signaling
Equus caballus pathway, WikiPathways WP4538
This pathway was inferred from Homo sapiens pathway WP4538.gpml (WP4538_r129731) with a 99.0% conversion rate.
Classified as: Jak-Stat signaling pathway; regulatory pathway

STAT3 activation works through phosphorylation on at tyrosine 705 by a variety of adaptor kinases (JAK1, JAK2, JAK3, TYK2, SRC), resulting in dimers of STAT3 that translocates into the nucleus. Those adaptor kinases can be activated by a variety of receptors in response to cytokines or growth factors. Besides, an additional phosphate group can be added at serine 727 on each STAT3 (by MAPKs, mTOR, PKC), which enhances the transcriptional activity of STAT3 or directs STAT3 towards the mitochondria. Inside the nucleus, the STAT3 dimers are regulated by a variety of modifying factors, such as acetylation at lysine 685 by histone acetyltransferases, methylation at lysine 140 by histone methyltransferases to favor or impair STAT3 transcriptional activity, respectively. Other regulators of STAT3 include phosphatases (such as PTPRD, SOCS3, TRIM28, PIAS3) and miRNAs.

Diagram labels: Type II receptors; Receptors with shared Bc (CSF2RB)-subunit; Receptors with shared yc (IL2RG)-subunit; Receptor tyrosine kinases; Homodimeric cytokine receptors; Receptors with shared GP130 (IL6ST) subunit; G-protein coupled receptors; dephosphorylation; phosphorilation; Translocation; Nucleus; dephosphorilation; methylation; acetylation
Notes on components:
- EGFR: GM-CSFR(homodimericIL-20R,IL-22R,EGFR,PDGFR
- IL27RA: IL-27R,IL-35R,IL-21R(sharedsubunit)
- CNTFR: CNTFR,CT-1R,ycsubunit)
References:
- Roca Suarez AA et al. (2018) Viral manipulation of STAT3: Evade, exploit, and injure. PLoS Pathog. PMID 29543893